# Photosynthesis > photophosphorylation > photosystem II > assembly > membrane fusion protein (VIPP)

Organism: Oryza alta
Source: MapMan bin assignment (PLAZA 5.0)

Genes assigned to this bin (2):
- GWHGAZTO006401
- GWHGAZTO058738

Identifier: 1.1.1.3.24
Parent bin: Photosynthesis > photophosphorylation > photosystem II > assembly
